Acetyl-CoA biosynthesis in Pseudonocardia bannensis

Class: Metabolic intermediate biosynthesis. Proteins placed by automatic annotation (unreviewed entries).

Sub-pathway: acetyl-CoA from acetate
Step 1 of 2: acetate kinase (EC 2.7.2.1). Genes: ackA (HF519_05655, A0A848DES9)
  acetate + ATP = acetyl phosphate + ADP [RHEA:11352]
